Lipopolysaccharide biosynthesis in Natronococcus occultus SP4
Subsystem of KBase model GCF_000328685.1, a genome-scale metabolic model of Natronococcus occultus SP4. It holds 18 reactions.
The model file names no subsystems; reactions are grouped by the subsystem or pathway that their identifiers have in BiGG, VMH, KEGG or MetaCyc, so a group may be only a fragment of its pathway.

- Sedoheptulose7-phosphate => D-Glycero-D-manno-heptose7-phosphate in the cytosol. D-glycero-beta-D-manno-heptose-7-phosphate aldose-ketose-isomerase (EC 5.3.1.28), no gene assigned. KEGG R09768.
- ATP + D-Glycero-D-manno-heptose7-phosphate => ADP + H+ + D-Glycero-D-manno-heptose1-7-bisphosphate in the cytosol. ATP:D-glycero-beta-D-manno-heptose 7-phosphate 1-phosphotransferase (EC 2.7.1.167), no gene assigned. KEGG R05646.
- H2O + D-Glycero-D-manno-heptose1-7-bisphosphate => Phosphate + D-Glycero-D-manno-heptose1-phosphate in the cytosol. D-glycero-beta-D-manno-heptose 1,7-bisphosphate 7-phosphohydrolase (EC 3.1.3.82), no gene assigned. KEGG R05647.
- ATP + D-Glycero-D-manno-heptose1-phosphate => PPi + ADP-D-glycero-D-manno-heptose in the cytosol. ATP:D-glycero-beta-D-manno-heptose 1-phosphate adenylyltransferase (EC 2.7.7.70), no gene assigned. KEGG R05644.
- ADP-D-glycero-D-manno-heptose => ADP-L-glycero-D-manno-heptose in the cytosol. ADP-D-glycero-D-manno-heptose 6-epimerase (EC 5.1.3.20), no gene assigned. KEGG R05176.
- UDP-N-acetylglucosamine + H+ + HMA => UDP-3-O-(beta-hydroxymyristoyl)-N-acetylglucosamine + ACP in the cytosol. (R)-3-Hydroxytetradecanoly-[acyl-carrier-protein]:UDP-N-acetyl-glucosamine 3-O-(3-hydroxytetradecanoyl)transferase (EC 2.3.1.129), no gene assigned. KEGG R04567.
- H2O + UDP-3-O-(beta-hydroxymyristoyl)-N-acetylglucosamine => Acetate + UDP-3-O-(beta-hydroxymyristoyl)-D-glucosamine in the cytosol. UDP-3-O-[(3R)-3-hydroxymyristoyl]-N-acetylglucosamine amidohydrolase (EC 3.5.1.108), no gene assigned. KEGG R04587.
- UDP-3-O-(beta-hydroxymyristoyl)-D-glucosamine + HMA => UDP-2,3-bis(3-hydroxytetradecanoyl)glucosamine + ACP in the cytosol. (3R)-3-hydroxymyristoyl-[acyl-carrier protein]:UDP-3-O-[(3R)-3-hydroxymyristoyl]-alpha-D-glucosamine N-acetyltransferase (EC 2.3.1.191), no gene assigned. KEGG R04550.
- UDP-2,3-bis(3-hydroxytetradecanoyl)glucosamine + Lipid X => UDP + Lipid A disaccharide in the cytosol. UDP-2,3-bis(3-hydroxytetradecanoyl)glucosamine:2,3-bis-(3-hydroxytetradecanoyl)-alpha-D-glucosaminyl-1-phosphate 2,3-bis(3-hydroxytetradecanoyl)-glucosaminyltransferase (EC 2.4.1.182), no gene assigned. KEGG R04606.
- ATP + Lipid A disaccharide => ADP + H+ + Lipid IV(A) in the cytosol. ATP:2,3,2',3'-tetrakis(3-hydroxytetradecanoyl)-D-glucosaminyl-beta-D-1,6-glucosaminyl-alpha-phosphate 4-O'-phosphotransferase (EC 2.7.1.130), no gene assigned. KEGG R04657.
- CMP-KDO + Lipid IV(A) => CMP + H+ + KDO-lipid IV(A) in the cytosol. CMP-3-deoxy-D-manno-oct-2-ulosonate:lipid IVA 3-deoxy-D-manno-oct-2-ulosonate transferase (EC 2.4.99.12), no gene assigned. KEGG R04658.
- CMP-KDO + KDO-lipid IV(A) => CMP + H+ + kdo2-lipid iva in the cytosol. CMP-3-deoxy-D-manno-oct-2-ulosonate:(KDO)-lipid IVA 3-deoxy-D-manno-oct-2-ulosonate transferase (EC 2.4.99.13), no gene assigned. KEGG R06285.
- kdo2-lipid iva + Dodecanoyl-ACP => Lauroyl-KDO2-lipid IV(A) + ACP in the cytosol. Endotoxin Synthesis (lauroyl transferase) (EC 2.3.1.-, 2.3.1.241), no gene assigned. KEGG R05146.
- Lauroyl-KDO2-lipid IV(A) + Myristoyl-ACP => kdo2-lipid a + ACP in the cytosol. Endotoxin Synthesis (myristoyl transferase) (EC 2.3.1.-), no gene assigned. KEGG R05075.
- H2O + UDP-2,3-bis(3-hydroxytetradecanoyl)glucosamine => 2 H+ + UMP + Lipid X in the cytosol. UDP-2,3-bis[(3R)-3-hydroxymyristoyl]-alpha-D-glucosamine 2,3-bis[(3R)-3-hydroxymyristoyl]-beta-D-glucosaminyl 1-phosphate phosphohydrolase (EC 3.6.1.54), no gene assigned. KEGG R04549.
- H2O + Phosphoenolpyruvate + D-Arabinose5-phosphate => Phosphate + 3-Deoxy-D-manno-octulosonate8-phosphate in the cytosol. phosphoenolpyruvate:D-arabinose-5-phosphate C-(1-carboxyvinyl)transferase (phosphate-hydrolysing, 2-carboxy-2-oxoethyl-forming) (EC 2.5.1.55, 4.1.2.16), no gene assigned. KEGG R03254.
- H2O + 3-Deoxy-D-manno-octulosonate8-phosphate => Phosphate + KDO in the cytosol. 3-Deoxy-D-manno-octulosonate-8-phosphate 8-phosphohydrolase (EC 3.1.3.45), no gene assigned. KEGG R03350.
- CTP + KDO => PPi + H+ + CMP-KDO in the cytosol. CTP:3-deoxy-D-manno-octulosonate cytidylyltransferase (EC 2.7.7.38), no gene assigned. KEGG R03351.